Reactions with no subsystem in Carnobacterium divergens DSM 20623 66
Subsystem of EMBL GEMs Carnobacterium divergens DSM 20623 66, a genome-scale metabolic model of Carnobacterium divergens DSM 20623 66. It holds 14 reactions and 12 genes.

- L-Glutamate + Mercaptopyruvate -> 2-Oxoglutarate + L-Cysteine in the cytosol. Cysteine transaminase irreversible (EC 2.6.1.3), encoded by DY202_RS05425 [WP_034570151_1].
- 2 Reduced glutathione + S-Sulfo-L-cysteine <-> L-Cysteine + Oxidized glutathione + H+ + Sulfite in the cytosol. SCYSSL, no gene assigned.
- 0.000215957 10-Formyltetrahydrofolate + 0.497466 L-Alanine + 0.000215957 S-Adenosyl-L-methionine + 0.286451 L-Arginine + 0.233442 L-Asparagine + 0.233442 L-Aspartate + 52.4155 ATP + 0.00504062 Calcium + 0.00504062 Chloride + 0.000557809 CoA + 9.68419e-05 Co2+ + 0.129292 CTP + 0.000686609 Cu2+ + 0.0886878 L-Cysteine + 0.0253397 DATP + 0.0261638 DCTP + 0.0261638 DGTP + 0.0253397 DTTP + 0.000215957 FAD + 0.00650293 Fe2+ + 0.00756142 Fe3+ + 0.254849 L-Glutamine + 0.254849 L-Glutamate + 0.59329 Glycine + 0.208303 GTP + 47.0666 H2O + 0.0917461 L-Histidine + 0.281354 L-Isoleucine + 0.189029 Potassium + 0.436303 L-Leucine + 0.332324 L-Lysine + 0.148832 L-Methionine + 0.00840103 Magnesium + 0.000215957 5,10-Methylenetetrahydrofolate + 0.000669178 Mn2+ + 9.68419e-05 Menaquinol 8 + 0.00177318 NAD+ + 0.000432883 NADP+ + 0.179414 L-Phenylalanine + 0.214074 L-Proline + 0.000215957 Pyridoxal 5'-phosphate + 0.000215957 Riboflavin + 0.208977 L-Serine + 0.004201 Sulfate + 0.000215957 5,6,7,8-Tetrahydrofolate + 0.000215957 Thiamine diphosphate + 0.245675 L-Threonine + 0.0550478 L-Tryptophan + 0.133541 L-Tyrosine + 0.0968419 Undecaprenyl-diphospho-N-acetylmuramoyl-(N-acetylglucosamine)-L-ala-D-glu-meso-2,6-diaminopimeloyl-D-ala-D-ala + 0.139553 UTP + 0.409798 L-Valine + 0.000330231 Zinc -> 52.2462 ADP + 52.2462 H+ + 52.242 Phosphate + 0.749462 Diphosphate in the cytosol. Biomass reaction, no gene assigned.
- L-Homocysteine + L-Serine -> H2O + L Cystathionine in the cytosol. Cystathionine b synthase, encoded by DY202_RS00260 [WP_034572590_1].
- H2O + L Cystathionine -> 2-Oxobutanoate + L-Cysteine + Ammonium in the cytosol. Cystathionine g lyase, no gene assigned.
- Oxidized glutathione + 2 H2O <-> 2 Reduced glutathione + Hydrogen peroxide in the extracellular space. Glutathione peroxidase, encoded by DY202_RS02980 [WP_034571264_1].
- 5-Formamido-1-(5-phospho-D-ribosyl)imidazole-4-carboxamide -> H2O + IMP in the cytosol. IMP cyclohydrolase (EC 3.5.4.10), encoded by purH [WP_034570894_1].
- (S)-2-Acetolactate + H+ + NADPH -> (R)-2,3-Dihydroxy-3-methylbutanoate + NADP+ in the cytosol. Acetohydroxy acid isomeroreductase (EC 1.1.1.86), encoded by WP_034572896.1.
- CoA + NAD+ + 2R 2 Methyl 3 oxopropanoate -> CO2 + NADH + Propanoyl-CoA in the cytosol. Methylmalonate semialdehyde dehydrogenase, encoded by iolA [WP_034572370_1].
- Nicotinate D-ribonucleotide + Diphosphate <-> H+ + Nicotinate + 5-Phospho-alpha-D-ribose 1-diphosphate in the cytosol. Nicotinate phosphoribosyltransferase, encoded by DY202_RS02550 [WP_034571481_1].
- 3-Phospho-D-glycerate <-> D-Glycerate 2-phosphate in the cytosol. Phosphoglycerate mutase (EC 5.4.2.12), encoded by DY202_RS07600 [WP_034569203_1] or gpmI [WP_034571327_1].
- CoA + Pyruvate + Ferredoxin (oxidized form 4:2) <-> Acetyl-CoA + CO2 + H+ + Ferredoxin (reduced form 4:2) in the cytosol. Pyruvate synthase, encoded by nifJ [WP_034568264_1].
- Acetoacetyl-CoA + Acetyl-CoA + H2O -> CoA + H+ + Hydroxymethylglutaryl CoA in the cytosol. Hydroxymethylglutaryl CoA synthase (ir) (EC 2.3.3.10), encoded by DY202_RS09955 [WP_034568430_1].
- 2 H+ + 2 NADPH + Hydroxymethylglutaryl CoA -> CoA + 2 NADP+ + R Mevalonate in the cytosol. Hydroxymethylglutaryl CoA reductase (ir) (EC 1.1.1.34), encoded by DY202_RS09945 [WP_034568432_1].

Genes: DY202_RS05425, DY202_RS00260, DY202_RS02980, DY202_RS09945, DY202_RS09955, purH, WP_034572896.1, iolA, DY202_RS02550, DY202_RS07600, gpmI, nifJ